Pathway: Glycosphingolipid biosynthesis - ganglio series - Cryptococcus decagattii
KEGG pathway cdec00604
Organism: Cryptococcus decagattii (Eukaryotes > Fungi > Basidiomycetes > Tremellomycetes)
The steps and any description are KEGG's general ones. This genome's genes are matched to them by orthology.
Class: Metabolism > Glycan biosynthesis and metabolism

Reactions
  GM2 => GM3. GM2 + H2O <=> GM3 + N-Acetyl-D-galactosamine (R06004, EC 3.2.1.52). Catalysed by hexosaminidase: IAS62_004086 (89990858).

Other genes on the map
  IAS62_006219 (89992988): MFS transporter, PAT family, solute carrier family 33 (acetyl-CoA transportor), member 1 [K03372; EC 2.3.1.-]
